A KEGG organism pathway
Organism: Terribacillus saccharophilus (Prokaryotes > Bacteria > Bacilli > Terribacillus)
Genes are placed on KEGG's reference pathway by orthology. The organism may not use every step.

[Reactions]
Chloroacetic acid => Glycolate. Chloroacetic acid + H2O <=> Glycolate + Hydrochloric acid (R05287, EC 3.8.1.2). Catalysed by 2-haloacid dehalogenase: GZ22_02045, GZ22_02580.
4-Chlorocatechol => 5-Chloro-2-hydroxymuconic semialdehyde. 4-Chlorocatechol + Oxygen <=> 5-Chloro-2-hydroxymuconic semialdehyde (R05406, EC 1.13.11.2). Catalysed by catechol 2,3-dioxygenase: GZ22_14055.

This pathway is Chlorocyclohexane and chlorobenzene degradation - Terribacillus saccharophilus.
KEGG pathway tap00361
Class: Metabolism > Xenobiotics biodegradation and metabolism
